Pathway: Fatty acid biosynthesis - Lacinutrix neustonica
KEGG pathway lnu00061
Organism: Lacinutrix neustonica (Prokaryotes > Bacteria > Bacteroidota > Lacinutrix)
Projected from a reference pathway through KEGG orthologs, so not all of it need apply to this organism.
Class: Metabolism > Lipid metabolism

[Reactions]
- Acetyl-[acyl-carrier protein] + Malonyl-[acyl-carrier protein] => Acetoacetyl-[acp]. Acetyl-[acyl-carrier protein] + Malonyl-[acyl-carrier protein] <=> Acetoacetyl-[acp] + CO2 + Acyl-carrier protein (R04355, EC 2.3.1.179). Catalysed by 3-oxoacyl-[acyl-carrier-protein] synthase II: fabF (N7U66_11810).
- Acetoacetyl-[acp] <=> (3R)-3-Hydroxybutanoyl-[acyl-carrier protein]. (3R)-3-Hydroxybutanoyl-[acyl-carrier protein] + NADP+ <=> Acetoacetyl-[acp] + NADPH + H+ (R04533, EC 1.1.1.100). Catalysed by 3-oxoacyl-[acyl-carrier protein] reductase: fabG (N7U66_01240).
- But-2-enoyl-[acyl-carrier protein] <=> Butyryl-[acp]. Butyryl-[acp] + NAD+ <=> But-2-enoyl-[acyl-carrier protein] + NADH + H+ (R04429, EC 1.3.1.9). Catalysed by enoyl-[acyl-carrier protein] reductase I: N7U66_20030; enoyl-[acyl-carrier protein] reductase II: N7U66_08675.
- But-2-enoyl-[acyl-carrier protein] <=> Butyryl-[acp]. Butyryl-[acp] + NADP+ <=> But-2-enoyl-[acyl-carrier protein] + NADPH + H+ (R04430, EC 1.3.1.10, 1.3.1.104). Catalysed by enoyl-[acyl-carrier protein] reductase I: N7U66_20030; enoyl-[acyl-carrier protein] reductase III: N7U66_12060.
- Butyryl-[acp] + Malonyl-[acyl-carrier protein] => 3-Oxohexanoyl-[acp]. Butyryl-[acp] + Malonyl-[acyl-carrier protein] <=> 3-Oxohexanoyl-[acp] + CO2 + Acyl-carrier protein (R04952, EC 2.3.1.179). Catalysed by 3-oxoacyl-[acyl-carrier-protein] synthase II: fabF.
- 3-Oxohexanoyl-[acp] <=> (3R)-3-Hydroxyhexanoyl-[acyl-carrier protein]. (3R)-3-Hydroxyhexanoyl-[acyl-carrier protein] + NADP+ <=> 3-Oxohexanoyl-[acp] + NADPH + H+ (R04953, EC 1.1.1.100). Catalysed by 3-oxoacyl-[acyl-carrier protein] reductase: fabG.
- trans-Hex-2-enoyl-[acp] <=> Hexanoyl-[acp]. Hexanoyl-[acp] + NAD+ <=> trans-Hex-2-enoyl-[acp] + NADH + H+ (R04955, EC 1.3.1.9). Catalysed by enoyl-[acyl-carrier protein] reductase I: N7U66_20030; enoyl-[acyl-carrier protein] reductase II: N7U66_08675.
- trans-Hex-2-enoyl-[acp] <=> Hexanoyl-[acp]. Hexanoyl-[acp] + NADP+ <=> trans-Hex-2-enoyl-[acp] + NADPH + H+ (R04956, EC 1.3.1.10, 1.3.1.104). Catalysed by enoyl-[acyl-carrier protein] reductase I: N7U66_20030; enoyl-[acyl-carrier protein] reductase III: N7U66_12060.
- Hexanoyl-[acp] + Malonyl-[acyl-carrier protein] => 3-Oxooctanoyl-[acp]. Hexanoyl-[acp] + Malonyl-[acyl-carrier protein] <=> 3-Oxooctanoyl-[acp] + CO2 + Acyl-carrier protein (R04957, EC 2.3.1.179). Catalysed by 3-oxoacyl-[acyl-carrier-protein] synthase II: fabF.
- 3-Oxooctanoyl-[acp] <=> (3R)-3-Hydroxyoctanoyl-[acyl-carrier protein]. (3R)-3-Hydroxyoctanoyl-[acyl-carrier protein] + NADP+ <=> 3-Oxooctanoyl-[acp] + NADPH + H+ (R04536, EC 1.1.1.100). Catalysed by 3-oxoacyl-[acyl-carrier protein] reductase: fabG.
- trans-Oct-2-enoyl-[acp] <=> Octanoyl-[acp]. Octanoyl-[acp] + NAD+ <=> trans-Oct-2-enoyl-[acp] + NADH + H+ (R04958, EC 1.3.1.9). Catalysed by enoyl-[acyl-carrier protein] reductase I: N7U66_20030; enoyl-[acyl-carrier protein] reductase II: N7U66_08675.
- trans-Oct-2-enoyl-[acp] <=> Octanoyl-[acp]. Octanoyl-[acp] + NADP+ <=> trans-Oct-2-enoyl-[acp] + NADPH + H+ (R04959, EC 1.3.1.10, 1.3.1.104). Catalysed by enoyl-[acyl-carrier protein] reductase I: N7U66_20030; enoyl-[acyl-carrier protein] reductase III: N7U66_12060.
- Octanoyl-[acp] + Malonyl-[acyl-carrier protein] => 3-Oxodecanoyl-[acp]. Octanoyl-[acp] + Malonyl-[acyl-carrier protein] <=> 3-Oxodecanoyl-[acp] + CO2 + Acyl-carrier protein (R04960, EC 2.3.1.179). Catalysed by 3-oxoacyl-[acyl-carrier-protein] synthase II: fabF.
- 3-Oxodecanoyl-[acp] <=> (3R)-3-Hydroxydecanoyl-[acyl-carrier protein]. (3R)-3-Hydroxydecanoyl-[acyl-carrier protein] + NADP+ <=> 3-Oxodecanoyl-[acp] + NADPH (R04534, EC 1.1.1.100). Catalysed by 3-oxoacyl-[acyl-carrier protein] reductase: fabG.
- trans-Dec-2-enoyl-[acp] <=> Decanoyl-[acp]. Decanoyl-[acp] + NAD+ <=> trans-Dec-2-enoyl-[acp] + NADH + H+ (R04961, EC 1.3.1.9). Catalysed by enoyl-[acyl-carrier protein] reductase I: N7U66_20030; enoyl-[acyl-carrier protein] reductase II: N7U66_08675.
- trans-Dec-2-enoyl-[acp] <=> Decanoyl-[acp]. Decanoyl-[acp] + NADP+ <=> trans-Dec-2-enoyl-[acp] + NADPH + H+ (R04962, EC 1.3.1.10, 1.3.1.104). Catalysed by enoyl-[acyl-carrier protein] reductase I: N7U66_20030; enoyl-[acyl-carrier protein] reductase III: N7U66_12060.
- Decanoyl-[acp] + Malonyl-[acyl-carrier protein] => 3-Oxododecanoyl-[acp]. Decanoyl-[acp] + Malonyl-[acyl-carrier protein] <=> 3-Oxododecanoyl-[acp] + CO2 + Acyl-carrier protein (R04963, EC 2.3.1.179). Catalysed by 3-oxoacyl-[acyl-carrier-protein] synthase II: fabF.
- 3-Oxododecanoyl-[acp] <=> (3R)-3-Hydroxydodecanoyl-[acyl-carrier protein]. (3R)-3-Hydroxydodecanoyl-[acyl-carrier protein] + NADP+ <=> 3-Oxododecanoyl-[acp] + NADPH + H+ (R04964, EC 1.1.1.100). Catalysed by 3-oxoacyl-[acyl-carrier protein] reductase: fabG.
- trans-Dodec-2-enoyl-[acp] <=> Dodecanoyl-[acyl-carrier protein]. Dodecanoyl-[acyl-carrier protein] + NAD+ <=> trans-Dodec-2-enoyl-[acp] + NADH + H+ (R04724, EC 1.3.1.9). Catalysed by enoyl-[acyl-carrier protein] reductase I: N7U66_20030; enoyl-[acyl-carrier protein] reductase II: N7U66_08675.
- trans-Dodec-2-enoyl-[acp] <=> Dodecanoyl-[acyl-carrier protein]. Dodecanoyl-[acyl-carrier protein] + NADP+ <=> trans-Dodec-2-enoyl-[acp] + NADPH + H+ (R04725, EC 1.3.1.10, 1.3.1.104). Catalysed by enoyl-[acyl-carrier protein] reductase I: N7U66_20030; enoyl-[acyl-carrier protein] reductase III: N7U66_12060.
- Dodecanoyl-[acyl-carrier protein] + Malonyl-[acyl-carrier protein] => 3-Oxotetradecanoyl-[acp]. Dodecanoyl-[acyl-carrier protein] + Malonyl-[acyl-carrier protein] <=> 3-Oxotetradecanoyl-[acp] + CO2 + Acyl-carrier protein (R04726, EC 2.3.1.179). Catalysed by 3-oxoacyl-[acyl-carrier-protein] synthase II: fabF.
- 3-Oxotetradecanoyl-[acp] <=> (3R)-3-Hydroxytetradecanoyl-[acyl-carrier protein]. (3R)-3-Hydroxytetradecanoyl-[acyl-carrier protein] + NADP+ <=> 3-Oxotetradecanoyl-[acp] + NADPH + H+ (R04566, EC 1.1.1.100). Catalysed by 3-oxoacyl-[acyl-carrier protein] reductase: fabG.
- trans-Tetradec-2-enoyl-[acp] <=> Tetradecanoyl-[acp]. Tetradecanoyl-[acp] + NAD+ <=> trans-Tetradec-2-enoyl-[acp] + NADH + H+ (R04966, EC 1.3.1.9). Catalysed by enoyl-[acyl-carrier protein] reductase I: N7U66_20030; enoyl-[acyl-carrier protein] reductase II: N7U66_08675.
- trans-Tetradec-2-enoyl-[acp] <=> Tetradecanoyl-[acp]. Tetradecanoyl-[acp] + NADP+ <=> trans-Tetradec-2-enoyl-[acp] + NADPH + H+ (R04967, EC 1.3.1.10, 1.3.1.104). Catalysed by enoyl-[acyl-carrier protein] reductase I: N7U66_20030; enoyl-[acyl-carrier protein] reductase III: N7U66_12060.
- Tetradecanoyl-[acp] + Malonyl-[acyl-carrier protein] => 3-Oxohexadecanoyl-[acp]. Tetradecanoyl-[acp] + Malonyl-[acyl-carrier protein] <=> 3-Oxohexadecanoyl-[acp] + CO2 + Acyl-carrier protein (R04968, EC 2.3.1.179). Catalysed by 3-oxoacyl-[acyl-carrier-protein] synthase II: fabF.
- 3-Oxohexadecanoyl-[acp] <=> (3R)-3-Hydroxypalmitoyl-[acyl-carrier protein]. (3R)-3-Hydroxypalmitoyl-[acyl-carrier protein] + NADP+ <=> 3-Oxohexadecanoyl-[acp] + NADPH + H+ (R04543, EC 1.1.1.100). Catalysed by 3-oxoacyl-[acyl-carrier protein] reductase: fabG.
- trans-Hexadec-2-enoyl-[acp] <=> Hexadecanoyl-[acp]. Hexadecanoyl-[acp] + NAD+ <=> trans-Hexadec-2-enoyl-[acp] + NADH + H+ (R04969, EC 1.3.1.9). Catalysed by enoyl-[acyl-carrier protein] reductase I: N7U66_20030; enoyl-[acyl-carrier protein] reductase II: N7U66_08675.
- trans-Hexadec-2-enoyl-[acp] <=> Hexadecanoyl-[acp]. Hexadecanoyl-[acp] + NADP+ <=> trans-Hexadec-2-enoyl-[acp] + NADPH + H+ (R04970, EC 1.3.1.10, 1.3.1.104). Catalysed by enoyl-[acyl-carrier protein] reductase I: N7U66_20030; enoyl-[acyl-carrier protein] reductase III: N7U66_12060.
- Acetyl-CoA <=> Malonyl-CoA. ATP + Acetyl-CoA + HCO3- <=> ADP + Orthophosphate + Malonyl-CoA (R00742, EC 6.4.1.2). Catalysed by acetyl-CoA carboxylase carboxyl transferase subunit alpha: N7U66_19690.
- Acetyl-CoA + Malonyl-[acyl-carrier protein] => Acetoacetyl-[acp]. Acetyl-CoA + Malonyl-[acyl-carrier protein] <=> Acetoacetyl-[acp] + CoA + CO2 (R10707, EC 2.3.1.180). Catalysed by 3-oxoacyl-[acyl-carrier-protein] synthase III: N7U66_12125.
- Hexadecanoic acid => Palmitoyl-CoA. ATP + Hexadecanoic acid + CoA <=> AMP + Palmitoyl-CoA + Diphosphate (R01280, EC 6.2.1.3). Catalysed by long-chain-fatty-acid---CoA ligase: N7U66_05520.
- Acyl-[acyl-carrier protein] + Malonyl-[acyl-carrier protein] => 3-Oxoacyl-[acyl-carrier protein]. Acyl-[acyl-carrier protein] + Malonyl-[acyl-carrier protein] <=> 3-Oxoacyl-[acyl-carrier protein] + CO2 + Acyl-carrier protein (R02768, EC 2.3.1.179). Catalysed by 3-oxoacyl-[acyl-carrier-protein] synthase II: fabF.
- 3-Oxoacyl-[acyl-carrier protein] <=> (3R)-3-Hydroxyacyl-[acyl-carrier protein]. (3R)-3-Hydroxyacyl-[acyl-carrier protein] + NADP+ <=> 3-Oxoacyl-[acyl-carrier protein] + NADPH + H+ (R02767, EC 1.1.1.100). Catalysed by 3-oxoacyl-[acyl-carrier protein] reductase: fabG.
- trans-2,3-Dehydroacyl-[acyl-carrier protein] <=> Acyl-[acyl-carrier protein]. Acyl-[acyl-carrier protein] + NAD+ <=> trans-2,3-Dehydroacyl-[acyl-carrier protein] + NADH + H+ (R01403, EC 1.3.1.9). Catalysed by enoyl-[acyl-carrier protein] reductase I: N7U66_20030; enoyl-[acyl-carrier protein] reductase II: N7U66_08675.
- trans-2,3-Dehydroacyl-[acyl-carrier protein] <=> Acyl-[acyl-carrier protein]. Acyl-[acyl-carrier protein] + NADP+ <=> trans-2,3-Dehydroacyl-[acyl-carrier protein] + NADPH + H+ (R01404, EC 1.3.1.10, 1.3.1.104). Catalysed by enoyl-[acyl-carrier protein] reductase I: N7U66_20030; enoyl-[acyl-carrier protein] reductase III: N7U66_12060.
- Hexadecanoyl-[acp] + Malonyl-[acyl-carrier protein] => 3-Oxostearoyl-[acp]. Hexadecanoyl-[acp] + Malonyl-[acyl-carrier protein] <=> 3-Oxostearoyl-[acp] + Acyl-carrier protein + CO2 (R07762, EC 2.3.1.179). Catalysed by 3-oxoacyl-[acyl-carrier-protein] synthase II: fabF.
- 3-Oxostearoyl-[acp] <=> (3R)-3-Hydroxyoctadecanoyl-[acyl-carrier protein]. 3-Oxostearoyl-[acp] + NADPH + H+ <=> (3R)-3-Hydroxyoctadecanoyl-[acyl-carrier protein] + NADP+ (R07763, EC 1.1.1.100). Catalysed by 3-oxoacyl-[acyl-carrier protein] reductase: fabG.
- (2E)-Octadecenoyl-[acp] <=> Octadecanoyl-[acyl-carrier protein]. (2E)-Octadecenoyl-[acp] + NADH + H+ <=> Octadecanoyl-[acyl-carrier protein] + NAD+ (R07765, EC 1.3.1.9). Catalysed by enoyl-[acyl-carrier protein] reductase I: N7U66_20030; enoyl-[acyl-carrier protein] reductase II: N7U66_08675.
- Long-chain fatty acid => Long-chain acyl-CoA. ATP + Long-chain fatty acid + CoA <=> AMP + Diphosphate + Long-chain acyl-CoA (R00390, EC 6.2.1.3). Catalysed by long-chain-fatty-acid---CoA ligase: N7U66_05520.

[Other genes on the map]
- N7U66_12035: phosphopantetheine-binding protein [K02078]

[Modules complete in this genome]
- beta-Oxidation, acyl-CoA synthesis (M00086)
